MapMan bin: Protein biosynthesis > ribosome biogenesis > large ribosomal subunit (LSU) > LSU processome > 60S ribosomal subunit cytoplasmic maturation > maturation factor (NSA2)
Species: Oryza sativa Japonica Group
Database: MapMan bin assignment (MapMan store resource 541)
Identifier: 17.1.2.2.3.3
Parent bin: Protein biosynthesis > ribosome biogenesis > large ribosomal subunit (LSU) > LSU processome > 60S ribosomal subunit cytoplasmic maturation

Genes assigned to this bin (1):
- LOC4344253 (ribosome biogenesis protein NSA2 homolog)
